FAD biosynthesis in Izhakiella capsodis

Class: Cofactor biosynthesis. Proteins placed by automatic annotation (unreviewed entries).

Sub-pathway: FAD from FMN
Step 1 of 1: FAD synthase (EC 2.7.7.2); riboflavin kinase (EC 2.7.1.26). Genes: SAMN05216516_103158 (A0A1I4WZQ9)
  FMN + ATP + H(+) = FAD + diphosphate [RHEA:17237]
  riboflavin + ATP = FMN + ADP + H(+) [RHEA:14357]
